A KEGG organism pathway
Organism: Alloalcanivorax venustensis (Prokaryotes > Bacteria > other Gammaproteobacteria > Alloalcanivorax)
The steps and any description are KEGG's general ones. This genome's genes are matched to them by orthology.
Only part of this genome's gene assignments is listed here.

## Reactions
- 3-(Methylthio)propanoate => 3-(Methylthio)propanoyl-CoA. ATP + 3-(Methylthio)propanoate + CoA <=> AMP + Diphosphate + 3-(Methylthio)propanoyl-CoA (R10820, EC 6.2.1.44). Catalysed by 3-(methylthio)propionyl---CoA ligase: ACMG4O_01560.
- L-Serine => O-Acetyl-L-serine. L-Serine + Acetyl-CoA <=> O-Acetyl-L-serine + CoA (R00586, EC 2.3.1.30). Catalysed by serine O-acetyltransferase: cysE (ACMG4O_15165).
- L-Homoserine => O-Succinyl-L-homoserine. Succinyl-CoA + L-Homoserine <=> CoA + O-Succinyl-L-homoserine (R01777, EC 2.3.1.46). Catalysed by homoserine O-acetyltransferase/O-succinyltransferase: metX (ACMG4O_02260).

Name of this pathway: Sulfur metabolism - Alloalcanivorax venustensis
KEGG pathway avj00920
Class: Metabolism > Energy metabolism

Sulfur is an essential element for life and the metabolism of organic sulfur compounds plays an important role in the global sulfur cycle. Sulfur occurs in various oxidation states ranging from +6 in sulfate to -2 in sulfide (H2S). Sulfate reduction can occur in both an energy consuming assimilatory pathway and an energy producing dissimilatory pathway. The assimilatory pathway, which is found in a wide range of organisms, produces reduced sulfur compounds for the biosynthesis of S-containing amino acids and does not lead to direct excretion of sulfide. In the dissimilatory pathway, which is restricted to obligatory anaerobic bacterial and archaeal lineages, sulfate (or sulfur) is the terminal electron acceptor of the respiratory chain producing large quantities of inorganic sulfide. Both pathways start from the activation of sulfate by reaction with ATP to form adenylyl sulfate (APS). In the assimilatory pathway APS is converted to 3'-phosphoadenylyl sulfate (PAPS) and then reduced to sulfite, and sulfite is further reduced to sulfide by the assimilatory sulfite reductase. In the dissimilatory pathway APS is directly reduced to sulfite, and sulfite is further reduced to sulfide by the dissimilatory sulfite reductase. The capacity for oxidation of sulfur is quite widespread among bacteria and archaea, comprising phototrophs and chemolithoautotrophs. The SOX (sulfur-oxidation) system is a well-known sulfur oxidation pathway and is found in both photosynthetic and non-photosynthetic sulfur-oxidizing bacteria. Green sulfur bacteria and purple sulfur bacteria carry out anoxygenic photosynthesis with reduced sulfur compounds such as sulfide and elemental sulfur, as well as thiosulfate (in some species with the SOX system), as the electron donor for photoautotrophic growth. In some chemolithoautotrophic sulfur oxidizers (such as Thiobacillus denitrificans), it has been suggested that dissimilatory sulfur reduction enzymes operate in the reverse direction, forming a sulfur oxidation pathway from sulfite to APS and then to sulfate.
